One subsystem of EMBL GEMs Paraburkholderia kururiensis subsp thiooxydans NBRC 107107, a genome-scale metabolic model of Paraburkholderia kururiensis subsp thiooxydans NBRC 107107: 87 reactions and 109 genes.
The model file names no subsystems; reactions are grouped by the subsystem or pathway that their identifiers have in BiGG, VMH, KEGG or MetaCyc, so a group may be only a fragment of its pathway.

- 5-Methylthio-D-ribose [extracellular space] + H+ [extracellular space] <=> 5-Methylthio-D-ribose [cytosol] + H+ [cytosol]. 5 Methylthio D ribose transport inout via proton symport, no gene assigned.
- Phosphoenolpyruvate [cytosol] + N-Acetyl-D-glucosamine [extracellular space] => N-Acetyl-D-glucosamine 6-phosphate [cytosol] + Pyruvate [cytosol]. N-Acetyl-D-glucosamine transport via PEP:Pyr PTS, encoded by ACYQ4Q_RS02950 [WP_017772586_1] and WP_042299383.1 and WP_042299408.1.
- ATP [cytosol] + H2O [cytosol] + L-Alanine [extracellular space] => ADP [cytosol] + L-Alanine [cytosol] + H+ [cytosol] + Phosphate [cytosol]. L-alanine transport via ABC system, encoded by WP_042300143.1 and WP_042300273.1 and WP_042300342.1 and WP_052382386.1 and WP_062857601.1.
- ATP [cytosol] + H2O [cytosol] + L-Arabinose [extracellular space] => ADP [cytosol] + L-Arabinose [cytosol] + H+ [cytosol] + Phosphate [cytosol]. L-arabinose transport via ABC system (EC 3.6.3.17), encoded by WP_042302511.1 and WP_042302512.1 and WP_042302513.1.
- L-Arabinose [extracellular space] + H+ [extracellular space] <=> L-Arabinose [cytosol] + H+ [cytosol]. L-arabinose transport via proton symport, encoded by WP_042302298.1.
- L-Asparagine [extracellular space] + H+ [extracellular space] <=> L-Asparagine [cytosol] + H+ [cytosol]. L asparagine reversible transport via proton symport, no gene assigned.
- ATP [cytosol] + H2O [cytosol] + L-Aspartate [extracellular space] => ADP [cytosol] + L-Aspartate [cytosol] + H+ [cytosol] + Phosphate [cytosol]. L-aspartate transport via ABC system (EC 3.6.3.21), encoded by ACYQ4Q_RS07415 [WP_017777028_1] and WP_042302480.1 and WP_042302481.1 and WP_042302482.1.
- Beta-Alanine [extracellular space] + H+ [extracellular space] => Beta-Alanine [cytosol] + H+ [cytosol]. Beta Alanine transport in via proton symport, encoded by WP_042300161.1.
- ATP [cytosol] + H2O [cytosol] + Butanesulfonate [extracellular space] => ADP [cytosol] + H+ [cytosol] + Phosphate [cytosol] + Butanesulfonate [cytosol]. Butanesulfonate transport via ABC system, no gene assigned.
- Calcium [cytosol] + H+ [extracellular space] <=> H+ [cytosol] + Calcium [extracellular space]. Calcium transport inout via proton antiporter, encoded by WP_042303937.1.
- ATP [cytosol] + Cadmium [cytosol] + H2O [cytosol] => ADP [cytosol] + H+ [cytosol] + Phosphate [cytosol] + Cadmium [extracellular space]. Cadmium transport out via ABC system (EC 3.6.3.46), encoded by WP_042299681.1.
- Citrate [extracellular space] + H+ [extracellular space] + Zinc [extracellular space] => Citrate [cytosol] + H+ [cytosol] + Zinc [cytosol]. Citrate transport in via Zn complex, no gene assigned.
- Co2+ [cytosol] <=> Co2+ [extracellular space]. Cobalt (Co+2) transport via diffusion (extracellular to cytoplasm), encoded by WP_042301557.1.
- H+ [extracellular space] + Chromate [cytosol] => H+ [cytosol] + Chromate [extracellular space]. Chromate transport out via proton antiport, encoded by WP_042302784.1.
- Cytosine [extracellular space] + H+ [extracellular space] => Cytosine [cytosol] + H+ [cytosol]. Cytosine transport in via proton symport, encoded by WP_042299984.1 or WP_042303757.1.
- ATP [cytosol] + H2O [cytosol] + Cys-Gly [extracellular space] => ADP [cytosol] + Cys-Gly [cytosol] + H+ [cytosol] + Phosphate [cytosol]. Dipeptide transport via ABC system  cgly, encoded by WP_042300964.1 and WP_042301381.1 and WP_042303280.1 and WP_042303282.1.
- 1-deoxy-D-xylulose [extracellular space] <=> 1-deoxy-D-xylulose [periplasm]. 1-deoxy-d-xyluose transport, no gene assigned.
- Ethanolamine [extracellular space] + H+ [extracellular space] => Ethanolamine [cytosol] + H+ [cytosol]. Ethanolamine transport inout via proton symport, encoded by WP_042303033.1.
- ATP [cytosol] + H2O [cytosol] + Ethanesulfonate [extracellular space] => ADP [cytosol] + H+ [cytosol] + Phosphate [cytosol] + Ethanesulfonate [cytosol]. Ethanesulfonate transport via ABC system, no gene assigned.
- ATP [cytosol] + H2O [cytosol] + Fe2+ [extracellular space] => ADP [cytosol] + Fe2+ [cytosol] + H+ [cytosol] + Phosphate [cytosol]. Iron (II) transport via ABC system, encoded by WP_042302543.1 or WP_042302697.1.
- Phosphoenolpyruvate [cytosol] + D-Fructose [extracellular space] => D-Fructose 1-phosphate [cytosol] + Pyruvate [cytosol]. D-fructose transport via PEP:Pyr PTS, encoded by ptsN [WP_017772651_1] or (WP_042299312.1 and WP_042299314.1) or (ACYQ4Q_RS02950 [WP_017772586_1] and ptsN [WP_017772651_1] and WP_042299383.1).
- ATP [cytosol] + H2O [cytosol] + D-Galactose [extracellular space] => ADP [cytosol] + D-Galactose [cytosol] + H+ [cytosol] + Phosphate [cytosol]. D-galactose transport via ABC system (EC 3.6.3.17), encoded by WP_081885132.1.
- D-Galactonate [extracellular space] + H+ [extracellular space] <=> D-Galactonate [cytosol] + H+ [cytosol]. D-galactonate transport via proton symport, reversible, encoded by WP_042299736.1 or WP_042303562.1.
- H+ [extracellular space] + D Galactarate [extracellular space] => H+ [cytosol] + D Galactarate [cytosol]. Galactarate transport in via proton symport, encoded by WP_042300053.1.
- D-Galactose [extracellular space] + H+ [extracellular space] => D-Galactose [cytosol] + H+ [cytosol]. D galactose transport in via proton symport, encoded by WP_042302298.1.
- D-Galacturonate [extracellular space] + H+ [extracellular space] <=> D-Galacturonate [cytosol] + H+ [cytosol]. D-galacturonate transport via proton symport, reversible, encoded by WP_042301269.1 or ACYQ4Q_RS27710 [WP_042302198_1] or WP_042302673.1.
- ATP [cytosol] + H2O [cytosol] + D-Glucose [extracellular space] => ADP [cytosol] + D-Glucose [cytosol] + H+ [cytosol] + Phosphate [cytosol]. D-glucose transport via ABC system (EC 3.6.3.17), encoded by WP_042299564.1 and WP_042299731.1 and WP_081885050.1.
- D-Glucuronate [extracellular space] + H+ [extracellular space] <=> D-Glucuronate [cytosol] + H+ [cytosol]. D-glucuronate transport via proton symport, reversible, encoded by WP_042301269.1 or ACYQ4Q_RS27710 [WP_042302198_1] or WP_042302673.1.
- ATP [cytosol] + H2O [cytosol] + L-Glutamine [extracellular space] => ADP [cytosol] + L-Glutamine [cytosol] + H+ [cytosol] + Phosphate [cytosol]. L-glutamine transport via ABC system (EC 3.6.3.21), encoded by WP_042301263.1 and WP_042301264.1 and WP_042302847.1.
- ATP [cytosol] + H2O [cytosol] + L-Glutamate [extracellular space] => ADP [cytosol] + L-Glutamate [cytosol] + H+ [cytosol] + Phosphate [cytosol]. L-glutamate transport via ABC system (EC 3.6.3.21), encoded by (WP_042303180.1 and WP_042303922.1) or (ACYQ4Q_RS07415 [WP_017777028_1] and WP_042302480.1 and WP_042302481.1 and WP_042302482.1).
- ATP [cytosol] + H2O [cytosol] + Beta-1,3/1,4-glucan (Barley, n=6, Glc beta1->3,4 Glc) [extracellular space] => ADP [cytosol] + H+ [cytosol] + Phosphate [cytosol] + Beta-1,3/1,4-glucan (Barley, n=6, Glc beta1->3,4 Glc) [cytosol]. Glucan transport via ATP transporter, no gene assigned.
- ATP [cytosol] + H2O [cytosol] + Beta-1,3/1,4-glucan (Barley, n=4, Glc beta1->3,4 Glc) [extracellular space] => ADP [cytosol] + H+ [cytosol] + Phosphate [cytosol] + Beta-1,3/1,4-glucan (Barley, n=4, Glc beta1->3,4 Glc) [cytosol]. Glucan transport via ATP transporter, no gene assigned.
- Glycine betaine [extracellular space] + H+ [extracellular space] <=> Glycine betaine [cytosol] + H+ [cytosol]. Glycine betaine transport via proton symport, reversible, no gene assigned.
- Glycerol [extracellular space] => Glycerol [cytosol]. Glycerol transport via uniport (facilitated diffusion), encoded by WP_042299500.1.
- H+ [periplasm] + Hexadecanoate (n-C16:0) [periplasm] => H+ [cytosol] + Hexadecanoate (n-C16:0) [cytosol]. Hexadecanoate transport via proton symport, encoded by WP_042298802.1.
- ATP [cytosol] + H2O [cytosol] + Hexanesulfonate [extracellular space] => ADP [cytosol] + H+ [cytosol] + Phosphate [cytosol] + Hexanesulfonate [cytosol]. Hexanesulfonate transport via ABC system, no gene assigned.
- ATP [cytosol] + H2O [cytosol] + L-Histidine [extracellular space] => ADP [cytosol] + H+ [cytosol] + L-Histidine [cytosol] + Phosphate [cytosol]. L-histidine transport via ABC system (EC 3.6.3.21), encoded by ACYQ4Q_RS13305 [WP_017773209_1] and WP_042301467.1 and WP_042303061.1 and WP_042303398.1.
- H+ [extracellular space] + L-Histidine [extracellular space] <=> H+ [cytosol] + L-Histidine [cytosol]. L histidine reversible transport via proton symport, encoded by WP_042300161.1.
- H+ [extracellular space] + 4-Hydroxyphenylacetate [extracellular space] <=> H+ [cytosol] + 4-Hydroxyphenylacetate [cytosol]. Ydroxyphenylacetate transport in via proton symporter, encoded by WP_042299514.1.
- ATP [cytosol] + H2O [cytosol] + L-Isoleucine [extracellular space] => ADP [cytosol] + H+ [cytosol] + L-Isoleucine [cytosol] + Phosphate [cytosol]. L-isoleucine transport via ABC system, encoded by WP_042300143.1 and WP_042300273.1 and WP_042300342.1 and WP_052382386.1 and WP_062857601.1.
- ATP [cytosol] + H2O [cytosol] + Isethionate [extracellular space] => ADP [cytosol] + H+ [cytosol] + Phosphate [cytosol] + Isethionate [cytosol]. Isethionate transport via ABC system, no gene assigned.
- ATP [cytosol] + H2O [cytosol] + Potassium [extracellular space] => ADP [cytosol] + H+ [cytosol] + Potassium [cytosol] + Phosphate [cytosol]. Potassium ABC transporter (EC 3.6.3.12), encoded by WP_042301894.1 and WP_042301895.1 and WP_042301965.1.
- ATP [cytosol] + H2O [cytosol] + L-Leucine [extracellular space] => ADP [cytosol] + H+ [cytosol] + L-Leucine [cytosol] + Phosphate [cytosol]. L-leucine transport via ABC system, encoded by (WP_042299298.1 and WP_042300143.1 and WP_042300273.1 and WP_052382386.1 and WP_062857601.1) or (WP_042300143.1 and WP_042300273.1 and WP_042300342.1 and WP_052382386.1 and WP_062857601.1).
- ATP [cytosol] + H2O [cytosol] + Laminaribiose [extracellular space] => ADP [cytosol] + H+ [cytosol] + Phosphate [cytosol] + Laminaribiose [cytosol]. Laminoribiose transport via ABC-transporter, no gene assigned.
- L-Lysine [cytosol] + H+ [extracellular space] => H+ [cytosol] + L-Lysine [extracellular space]. L lysine transport out via proton antiport reversible, encoded by WP_042299245.1.
- ATP [cytosol] + H2O [cytosol] + Maltose [extracellular space] => ADP [cytosol] + H+ [cytosol] + Maltose [cytosol] + Phosphate [cytosol]. Maltose transport via ABC system (EC 3.6.3.19), encoded by WP_042299564.1 and WP_042299731.1 and WP_081885050.1.
- ATP [cytosol] + H2O [cytosol] + Maltoheptaose [extracellular space] => ADP [cytosol] + H+ [cytosol] + Maltoheptaose [cytosol] + Phosphate [cytosol]. MALTHPabc, encoded by WP_042299564.1 and WP_042299731.1 and WP_081885050.1.
- H+ [periplasm] + L-Malate [periplasm] <=> H+ [cytosol] + L-Malate [cytosol]. Malate transport via diffusion (periplasm to cytosol), no gene assigned.
- ATP [cytosol] + H2O [cytosol] + Mannotetraose [extracellular space] => ADP [cytosol] + H+ [cytosol] + Phosphate [cytosol] + Mannotetraose [cytosol]. Mannotetraose transport via ABC transporter, no gene assigned.
- ATP [cytosol] + H2O [cytosol] + Melibiose [extracellular space] => ADP [cytosol] + H+ [cytosol] + Melibiose [cytosol] + Phosphate [cytosol]. Melibiose transport via ABC system (import), no gene assigned.
- ATP [cytosol] + H2O [cytosol] + L-Methionine [extracellular space] => ADP [cytosol] + H+ [cytosol] + L-Methionine [cytosol] + Phosphate [cytosol]. L-methionine transport via ABC system, encoded by ACYQ4Q_RS02815 [WP_042299402_1] and WP_042299923.1 and WP_042299924.1.
- Magnesium [extracellular space] => Magnesium [cytosol]. Magnesium transport in/out via permease (no H+), encoded by WP_042298770.1 or WP_042301557.1.
- H+ [extracellular space] + Mn2+ [extracellular space] => H+ [cytosol] + Mn2+ [cytosol]. Manganese transport in via proton symport, encoded by WP_042300624.1 or WP_042303543.1 or WP_081885122.1.
- ATP [cytosol] + H2O [cytosol] + Molybdate [extracellular space] => ADP [cytosol] + H+ [cytosol] + Molybdate [cytosol] + Phosphate [cytosol]. Molybdate transport via ABC system (EC 3.6.3.29), encoded by (WP_042302370.1 and WP_042302372.1 and WP_042302790.1 and WP_081885043.1) or (WP_042302370.1 and WP_042302733.1 and WP_042302790.1 and WP_081885043.1).
- ATP [cytosol] + H2O [cytosol] + Nickel [extracellular space] => ADP [cytosol] + H+ [cytosol] + Nickel [cytosol] + Phosphate [cytosol]. Nickel transport via ABC system (EC 3.6.3.24), encoded by WP_042301763.1.
- H+ [extracellular space] + Nitrate [extracellular space] => H+ [cytosol] + Nitrate [cytosol]. Nitrate transport in via proton symport, encoded by WP_042302903.1.
- H+ [periplasm] + Undecaprenyl diphosphate galactose-rhamnose-mannose-abequose-acetyl [cytosol] => H+ [cytosol] + Undecaprenyl diphosphate galactose-rhamnose-mannose-abequose-acetyl [periplasm]. O-antigen unit (O5) translocase, no gene assigned.
- Undecaprenyl diphosphate galactose-rhamnose-mannose-abequose-acetyl [periplasm] => Undecaprenyl diphosphate galactose-rhamnose-mannose-abequose-acetyl [extracellular space]. O-antigen unit (O5) translocase, no gene assigned.
- H+ [periplasm] + Octadecanoate (n-C18:0) [periplasm] => H+ [cytosol] + Octadecanoate (n-C18:0) [cytosol]. Octadecanoate transport via proton symport, encoded by WP_042302619.1.
- H+ [periplasm] + Octadecenoate (n-C18:1) [periplasm] => H+ [cytosol] + Octadecenoate (n-C18:1) [cytosol]. Octadecenoate transport via proton symport, encoded by WP_042302619.1.
- H+ [extracellular space] + L-Phenylalanine [extracellular space] <=> H+ [cytosol] + L-Phenylalanine [cytosol]. L phenylalanine reversible transport via proton symport, encoded by WP_042300161.1.
- ATP [cytosol] + H2O [cytosol] + Phosphate [extracellular space] => ADP [cytosol] + H+ [cytosol] + 2 Phosphate [cytosol]. Phosphate transport via ABC system (EC 3.6.3.27), encoded by pstB [WP_042299817_1] and WP_042299818.1 and WP_042299819.1 and WP_042299820.1.
- ATP [cytosol] + H2O [cytosol] + Putrescine [extracellular space] => ADP [cytosol] + H+ [cytosol] + Phosphate [cytosol] + Putrescine [cytosol]. Putrescine transport via ABC system (EC 3.6.3.31), encoded by (WP_042298722.1 and WP_042298723.1 and WP_042298724.1 and WP_042300738.1) or (WP_042300388.1 and WP_042300919.1 and WP_042302916.1 and WP_081884906.1).
- Putrescine [cytosol] + Agmatine [periplasm] <=> Agmatine [cytosol] + Putrescine [periplasm]. Agmatine/putrescine antiporter (periplasm), encoded by WP_042300161.1.
- Quinate [extracellular space] <=> Quinate [periplasm]. QUINtex, encoded by WP_042300623.1.
- ATP [cytosol] + H2O [cytosol] + D-Ribose [extracellular space] => ADP [cytosol] + H+ [cytosol] + Phosphate [cytosol] + D-Ribose [cytosol]. D-ribose transport via ABC system (EC 3.6.3.17), encoded by (WP_042299564.1 and WP_042299731.1 and WP_081885050.1) or (WP_042302866.1 and WP_042302867.1 and WP_042302868.1 and WP_042302869.1).
- ATP [cytosol] + H2O [cytosol] + L-Serine [periplasm] => ADP [cytosol] + H+ [cytosol] + Phosphate [cytosol] + L-Serine [cytosol]. L-serine transport via ABC system (periplasm), encoded by WP_042300273.1 and WP_042300275.1 and WP_042300276.1 and WP_042302985.1 and WP_062857601.1.
- H+ [extracellular space] + Shikimate [extracellular space] <=> H+ [cytosol] + Shikimate [cytosol]. SKMt2, encoded by WP_042299975.1.
- ATP [cytosol] + H2O [cytosol] + Spermidine [extracellular space] => ADP [cytosol] + H+ [cytosol] + Phosphate [cytosol] + Spermidine [cytosol]. Spermidine transport via ABC system (EC 3.6.3.31), encoded by WP_042300388.1 and WP_042300919.1 and WP_042302916.1 and WP_081884906.1.
- Sulfur [extracellular space] <=> Sulfur [cytosol]. Sulfur diffusion, spontaneous (no gene).
- ATP [cytosol] + H2O [cytosol] + Sulfoacetate [extracellular space] => ADP [cytosol] + H+ [cytosol] + Phosphate [cytosol] + Sulfoacetate [cytosol]. Sulfoacetate transport via ABC system, no gene assigned.
- ATP [cytosol] + H2O [cytosol] + Sulfate [extracellular space] => ADP [cytosol] + H+ [cytosol] + Phosphate [cytosol] + Sulfate [cytosol]. Sulfate transport via ABC system (EC 3.6.3.25), encoded by WP_052382346.1 or (WP_042302370.1 and WP_042302372.1 and WP_042302790.1 and WP_081885043.1) or (WP_042302370.1 and WP_042302733.1 and WP_042302790.1 and WP_081885043.1).
- Succinate [cytosol] + L-tartrate [extracellular space] <=> L-tartrate [cytosol] + Succinate [extracellular space]. Tartrate/succinate antiporter, encoded by WP_042303536.1.
- ATP [cytosol] + H2O [cytosol] + Trehalose [extracellular space] => ADP [cytosol] + H+ [cytosol] + Phosphate [cytosol] + Trehalose [cytosol]. Trehalose  transport via ABC system, encoded by WP_042299564.1 and WP_042299731.1 and WP_081885050.1.
- H+ [extracellular space] + L-Tryptophan [extracellular space] <=> H+ [cytosol] + L-Tryptophan [cytosol]. L tryptophan reversible transport via proton symport, encoded by WP_042300161.1.
- ATP [cytosol] + H2O [cytosol] + Thiosulfate [extracellular space] => ADP [cytosol] + H+ [cytosol] + Phosphate [cytosol] + Thiosulfate [cytosol]. Thiosulfate transport via ABC system (EC 3.6.3.25), encoded by WP_052382346.1 or (WP_042302370.1 and WP_042302372.1 and WP_042302790.1 and WP_081885043.1) or (WP_042302370.1 and WP_042302733.1 and WP_042302790.1 and WP_081885043.1).
- H+ [extracellular space] + L-Tyrosine [extracellular space] <=> H+ [cytosol] + L-Tyrosine [cytosol]. L tyrosine reversible transport via proton symport, encoded by WP_042300161.1.
- H+ [extracellular space] + Uracil [extracellular space] => H+ [cytosol] + Uracil [cytosol]. Uracil transport in via proton symport, encoded by WP_042299318.1.
- H+ [extracellular space] + Urate [extracellular space] <=> H+ [cytosol] + Urate [cytosol]. Urate permease, encoded by WP_042299557.1.
- ATP [cytosol] + H2O [cytosol] + L-Valine [extracellular space] => ADP [cytosol] + H+ [cytosol] + Phosphate [cytosol] + L-Valine [cytosol]. L-valine transport via ABC system, encoded by WP_042300143.1 and WP_042300273.1 and WP_042300342.1 and WP_052382386.1 and WP_062857601.1.
- H+ [extracellular space] + Xanthine [extracellular space] => H+ [cytosol] + Xanthine [cytosol]. Xanthine transport in via proton symport, encoded by WP_042299557.1.
- ATP [cytosol] + H2O [cytosol] + Xylotriose [extracellular space] => ADP [cytosol] + H+ [cytosol] + Phosphate [cytosol] + Xylotriose [cytosol]. Xylotriose ABC transport, no gene assigned.
- ATP [cytosol] + H2O [cytosol] + D-Xylose [extracellular space] => ADP [cytosol] + H+ [cytosol] + Phosphate [cytosol] + D-Xylose [cytosol]. D-xylose transport via ABC system, encoded by (WP_042299564.1 and WP_042299731.1 and WP_081885050.1) or (WP_042300444.1 and WP_042300445.1 and WP_042301668.1) or (WP_042302879.1 and WP_042302880.1 and WP_042302881.1).
- ATP [cytosol] + H2O [cytosol] + Xylobiose [extracellular space] => ADP [cytosol] + H+ [cytosol] + Phosphate [cytosol] + Xylobiose [cytosol]. Xylobiose ABC transport, no gene assigned.
- H+ [extracellular space] + D-Xylose [extracellular space] => H+ [cytosol] + D-Xylose [cytosol]. D-xylose transport in via proton symport, encoded by WP_042302298.1.
- ATP [cytosol] + H2O [cytosol] + Cu2+ [extracellular space] => ADP [cytosol] + Cu2+ [cytosol] + H+ [cytosol] + Phosphate [cytosol]. Copper transport via ABC system (EC 3.6.3.4), no gene assigned.
- ATP [cytosol] + Cu2+ [cytosol] + H2O [cytosol] => ADP [cytosol] + H+ [cytosol] + Phosphate [cytosol] + Cu2+ [extracellular space]. Copper export via ATPase (EC 3.6.3.4), encoded by WP_042299751.1 or WP_042300599.1 or WP_081885077.1.

Genes: ACYQ4Q_RS02950, WP_042299383.1, WP_042299408.1, WP_042300161.1, WP_042300143.1, WP_042300273.1, WP_042300342.1, WP_052382386.1, WP_062857601.1, WP_042302511.1, WP_042302512.1, WP_042302513.1, WP_042302298.1, ACYQ4Q_RS07415, WP_042302480.1, WP_042302481.1, WP_042302482.1, WP_042303937.1, WP_042299681.1, WP_042301557.1, WP_042302784.1, WP_042299984.1, WP_042303757.1, WP_042299751.1, WP_042300599.1, WP_081885077.1, WP_042300964.1, WP_042301381.1, WP_042303280.1, WP_042303282.1, WP_042303033.1, WP_042302543.1, WP_042302697.1, ptsN, WP_042299312.1, WP_042299314.1, WP_081885132.1, WP_042299736.1, WP_042303562.1, WP_042300053.1, WP_042301269.1, ACYQ4Q_RS27710, WP_042302673.1, WP_042299564.1, WP_042299731.1, WP_081885050.1, WP_042301263.1, WP_042301264.1, WP_042302847.1, WP_042303180.1, WP_042303922.1, WP_042299500.1, WP_042298802.1, ACYQ4Q_RS13305, WP_042301467.1, WP_042303061.1, WP_042303398.1, WP_042299514.1, WP_042301894.1, WP_042301895.1, WP_042301965.1, WP_042299298.1, WP_042299245.1, ACYQ4Q_RS02815, WP_042299923.1, WP_042299924.1, WP_042298770.1, WP_042300624.1, WP_042303543.1, WP_081885122.1, WP_042302370.1, WP_042302372.1, WP_042302790.1, WP_081885043.1, WP_042302733.1, WP_042301763.1, WP_042302903.1, WP_042302619.1, pstB, WP_042299818.1, WP_042299819.1, WP_042299820.1, WP_042298722.1, WP_042298723.1, WP_042298724.1, WP_042300738.1, WP_042300388.1, WP_042300919.1, WP_042302916.1, WP_081884906.1, WP_042300623.1, WP_042302866.1, WP_042302867.1, WP_042302868.1, WP_042302869.1, WP_042300275.1, WP_042300276.1, WP_042302985.1, WP_042299975.1, WP_052382346.1, WP_042303536.1, WP_042299318.1, WP_042299557.1, WP_042300444.1, WP_042300445.1, WP_042301668.1, WP_042302879.1, WP_042302880.1, WP_042302881.1

Subsystem: Transport